Organism: Polynucleobacter asymbioticus QLW-P1DMWA-1. Proteins placed by automatic annotation (unreviewed entries).

Sub-pathway: FAD from FMN
Step 1 of 1: FAD synthase (EC 2.7.7.2); riboflavin kinase (EC 2.7.1.26). Genes: Pnuc_1739 (A4SZN8)
  FMN + ATP + H(+) = FAD + diphosphate [RHEA:17237]
  riboflavin + ATP = FMN + ADP + H(+) [RHEA:14357]

Pathway: FAD biosynthesis (cofactor biosynthesis) in Polynucleobacter asymbioticus QLW-P1DMWA-1.
